Organism: Comamonas suwonensis. Proteins placed by automatic annotation (unreviewed entries).

Sub-pathway: 2-oxobutanoate from L-threonine
Step 1 of 1: threonine ammonia-lyase (EC 4.3.1.19). Genes: ilvA (HF327_014770, A0A843BAA8)
  L-threonine = 2-oxobutanoate + NH4(+) [RHEA:22108]

Sub-pathway: L-isoleucine from 2-oxobutanoate
Step 1 of 4: acetolactate synthase (EC 2.2.1.6). Genes: HF327_018195 (A0A843B4W0), ilvN (HF327_018190, A0A843B9N1)
  2 pyruvate + H(+) = (2S)-2-acetolactate + CO2 [RHEA:25249]
Step 2 of 4: ketol-acid reductoisomerase (NADP(+)) (EC 1.1.1.86); ketol-acid reductoisomerase [NAD(P)(+)] (EC 1.1.1.383). Genes: ilvC (HF327_018185, A0A843BBQ2)
  (2R)-2,3-dihydroxy-3-methylbutanoate + NADP(+) = (2S)-2-acetolactate + NADPH + H(+) [RHEA:22068]
  (2R,3R)-2,3-dihydroxy-3-methylpentanoate + NADP(+) = (S)-2-ethyl-2-hydroxy-3-oxobutanoate + NADPH + H(+) [RHEA:13493]
Step 3 of 4: dihydroxy-acid dehydratase (EC 4.2.1.9). Genes: ilvD (HF327_017180, A0A843BG08)
  (2R)-2,3-dihydroxy-3-methylbutanoate = 3-methyl-2-oxobutanoate + H2O [RHEA:24809]
  (2R,3R)-2,3-dihydroxy-3-methylpentanoate = (S)-3-methyl-2-oxopentanoate + H2O [RHEA:27694]

Pathway: L-isoleucine biosynthesis (amino-acid biosynthesis) in Comamonas suwonensis.
